Carbohydrate-active enzymes of one genome, by CAZy family (locus or protein name [GenBank protein]).
Glycoside Hydrolases (GH) in 30 proteins; GlycosylTransferases (GT) in 44 proteins; Carbohydrate Esterases (CE) in 17 proteins; Carbohydrate-Binding Modules (CBM) in 5 proteins

GH1 (1): A3N98_16850 [AMU36668.1]
GH3 (1): A3N98_23185 [AMU37773.1]
GH6 (1): A3N98_24765 [AMU38061.1]
GH13 (2): A3N98_07050 [AMU38340.1]; A3N98_07550 [AMU35099.1]
GH15 (2): A3N98_03075 [AMU38241.1]; A3N98_07940 [AMU35164.1]
GH16 (2): A3N98_24565 [AMU38025.1]; A3N98_08725 [AMU35302.1]
GH19 (1): A3N98_08575 [AMU35276.1]
GH27 (1): A3N98_22530 [AMU37661.1]
GH38 (1): A3N98_22085 [AMU37579.1]
GH57 (1): A3N98_17810 [AMU36836.1]
GH63 (1): A3N98_25100 [AMU38117.1]
GH76 (1): A3N98_22290 [AMU37615.1]
GH183 (3): A3N98_18270 [AMU36919.1]; A3N98_01715 [AMU38189.1]; A3N98_00080 [AMU33846.1]
GH184 (1): A3N98_01865 [AMU34147.1]
GHnc (9): A3N98_21340 [AMU37449.1]; A3N98_05565 [AMU34775.1]; A3N98_06540 [AMU34939.1]; A3N98_04335 [AMU34558.1]; A3N98_14830 [AMU36328.1]; A3N98_07720 [AMU35126.1]; A3N98_07270 [AMU35056.1]; A3N98_24785 [AMU38064.1]; A3N98_24875 [AMU38080.1]
GT1 (7): A3N98_24345 [AMU37986.1]; A3N98_21500 [AMU38691.1]; A3N98_24340 [AMU37985.1]; A3N98_24300 [AMU37980.1]; A3N98_21460 [AMU37470.1]; A3N98_21475 [AMU37473.1]; A3N98_16195 [AMU36557.1]
GT2 (7): A3N98_18950 [AMU38629.1]; A3N98_02720 [AMU34281.1]; A3N98_01045 [AMU34013.1]; A3N98_10300 [AMU35575.1]; A3N98_20100 [AMU37243.1]; A3N98_04475 [AMU34584.1]; A3N98_00885 [AMU33984.1]
GT4 (11): A3N98_06480 [AMU38323.1]; A3N98_23295 [AMU37793.1]; A3N98_21235 [AMU37432.1]; A3N98_04915 [AMU34661.1]; A3N98_09455 [AMU35428.1]; A3N98_04920 [AMU34662.1]; A3N98_20620 [AMU37327.1]; A3N98_04895 [AMU34657.1]; A3N98_10175 [AMU35555.1]; A3N98_13715 [AMU36166.1]; A3N98_17815 [AMU36837.1]
GT20 (1): A3N98_21670 [AMU37506.1]
GT28 (1): A3N98_09605 [AMU38400.1]
GT35 (2): A3N98_08795 [AMU35316.1]; A3N98_07055 [AMU35020.1]
GT39 (1): A3N98_05355 [AMU34738.1]
GT51 (2): A3N98_25005 [AMU38102.1]; A3N98_02110 [AMU34184.1]
GT53 (3): A3N98_00955 [AMU33997.1]; A3N98_00960 [AMU33998.1]; A3N98_00975 [AMU34001.1]
GT81 (1): A3N98_06455 [AMU34924.1]
GT85 (1): A3N98_00980 [AMU34002.1]
GT87 (4): A3N98_09500 [AMU35436.1]; A3N98_00510 [AMU33917.1]; A3N98_06250 [AMU34890.1]; A3N98_01420 [AMU34072.1]
GT89 (1): A3N98_00900 [AMU33987.1]
GT119 (2): A3N98_09600 [AMU35454.1]; A3N98_00185 [AMU33861.1]
CE1 (4): A3N98_00905 [AMU33988.1]; A3N98_07620 [AMU35109.1]; A3N98_00910 [AMU33989.1]; A3N98_00915 [AMU33990.1]
CE4 (3): A3N98_05955 [AMU34844.1]; A3N98_15610 [AMU36451.1]; A3N98_02465 [AMU34241.1]
CE5 (6): A3N98_22925 [AMU37726.1]; A3N98_19995 [AMU37223.1]; A3N98_19760 [AMU37178.1]; A3N98_17270 [AMU36743.1]; A3N98_19775 [AMU37181.1]; A3N98_19770 [AMU37180.1]
CE9 (1): A3N98_01795 [AMU34137.1]
CE14 (3): A3N98_21030 [AMU37396.1]; A3N98_05775 [AMU34812.1]; A3N98_06305 [AMU34900.1]
CBM2 (1): A3N98_11930 [AMU35870.1]
CBM48+GH13 (2): A3N98_07045 [AMU38341.1]; A3N98_12670 [AMU35985.1]
CBM50 (1): A3N98_11100 [AMU35722.1]
CBM50+CBM50 (1): A3N98_24880 [AMU38081.1]

Together, these records describe Mycobacteroides abscessus FLAC007.